UMP biosynthesis via salvage pathway in Herpetosiphon geysericola

Class: Pyrimidine metabolism. Proteins placed by automatic annotation (unreviewed entries).

Sub-pathway: UMP from uracil
Step 1 of 1: uracil phosphoribosyltransferase (EC 2.4.2.9). Genes: upp (SE18_25345, A0A0P6Y561)
  UMP + diphosphate = 5-phospho-alpha-D-ribose 1-diphosphate + uracil [RHEA:13017]

Sub-pathway: UMP from uridine
Step 1 of 1: uridine/cytidine kinase (EC 2.7.1.48). Genes: udk (SE18_05330, A0A0P6YB74)
  uridine + ATP = UMP + ADP + H(+) [RHEA:16825]
  cytidine + ATP = CMP + ADP + H(+) [RHEA:24674]
